Protein translocation > nucleus > nucleocytoplasmic transport > GTPase (Ran)
Oropetium thomaeum, MapMan bin assignment (PLAZA 5.0)

Identifier: 23.5.1.3
Parent bin: Protein translocation > nucleus > nucleocytoplasmic transport

Genes assigned to this bin (2):
- Ot_Chr5_g03816
- Ot_Chr3_gn33573
